Wybutosine-tRNA(Phe) biosynthesis in Colletotrichum higginsianum IMI 349063

Class: tRNA modification. Proteins placed by automatic annotation (unreviewed entries).

Member: tRNA 4-demethylwyosine synthase (AdoMet-dependent) (EC 4.1.3.44). Genes: CH63R_04795 (H1W4B0)
  N(1)-methylguanosine(37) in tRNA(Phe) + pyruvate + S-adenosyl-L-methionine = 4-demethylwyosine(37) in tRNA(Phe) + 5'-deoxyadenosine + L-methionine + CO2 + H2O [RHEA:36347]
Member: tRNA(Phe) (4-demethylwyosine(37)-C(7)) aminocarboxypropyltransferase (EC 2.5.1.114). Genes: CH63R_10285 (H1VAP0)
  4-demethylwyosine(37) in tRNA(Phe) + S-adenosyl-L-methionine = 4-demethyl-7-[(3S)-3-amino-3-carboxypropyl]wyosine(37) in tRNA(Phe) + S-methyl-5'-thioadenosine + H(+) [RHEA:36355]
Member: tRNA(Phe) [7-(3-amino-3-carboxypropyl)wyosine(37)-O]-methyltransferase (EC 2.1.1.290); tRNA(Phe) {7-[3-amino-3-(methoxycarbonyl)propyl]wyosine(37)-N}-methoxycarbonyltransferase (EC 2.3.1.231). Genes: CH63R_12820 (A0A1B7XVC7)
  7-[(3S)-3-amino-3-carboxypropyl]wyosine(37) in tRNA(Phe) + S-adenosyl-L-methionine = 7-[(3S)-(3-amino-3-methoxycarbonyl)propyl]wyosine(37) in tRNA(Phe) + S-adenosyl-L-homocysteine [RHEA:36903]
  7-[(3S)-(3-amino-3-methoxycarbonyl)propyl]wyosine(37) in tRNA(Phe) + S-adenosyl-L-methionine + CO2 = wybutosine(37) in tRNA(Phe) + S-adenosyl-L-homocysteine + 2 H(+) [RHEA:37119]
